Degradation of flavonoids - Pectobacterium brasiliense
KEGG pathway pbra00946
Organism: Pectobacterium brasiliense (Prokaryotes > Bacteria > Enterobacteria > Pectobacterium)
Derived from the reference map by orthology, which does not show that the pathway is active here.
Class: Metabolism > Biosynthesis of other secondary metabolites

Reactions
* Daidzin => Daidzein. Daidzin + H2O <=> Daidzein + beta-D-Glucose (R13051, EC 3.2.1.21). Catalysed by beta-glucosidase: B5S52_13785.
* Genistin => Genistein. Genistin + H2O <=> Genistein + beta-D-Glucose (R13052, EC 3.2.1.21). Catalysed by beta-glucosidase: B5S52_13785.
* Isoquercitrin => Quercetin. Isoquercitrin + H2O <=> Quercetin + beta-D-Glucose (R13065, EC 3.2.1.21). Catalysed by beta-glucosidase: B5S52_13785.
* Naringenin 7-O-beta-D-glucoside => Naringenin. Naringenin 7-O-beta-D-glucoside + H2O <=> Naringenin + beta-D-Glucose (R13081, EC 3.2.1.21). Catalysed by beta-glucosidase: B5S52_13785.
